Organism: Rattus norvegicus (translated from human by orthology)
Modification: phosphorylation
Evidence: text mining, prediction, high-throughput screens or automatic expansion of pathway diagrams; not curated as such by hand; the effect may be indirect

Proteins and sites reported downstream:
Rps6kb1: Thr389 [REACH; PMID 33219129]; Thr412 [REACH; PMID 33219129]

Upstream protein: Abhd5
Protein name: 1-acylglycerol-3-phosphate O-acyltransferase ABHD5